DUMP biosynthesis in Paragonimus heterotremus

Class: Pyrimidine metabolism. Proteins placed by automatic annotation (unreviewed entries).

Sub-pathway: dUMP from dCTP (dUTP route)
Step 2 of 2: dUTP diphosphatase (EC 3.6.1.23). Genes: PHET_11550 (A0A8J4WCL2)
  dUTP + H2O = dUMP + diphosphate + H(+) [RHEA:10248]
